Carbon fixation pathways in prokaryotes - Candidatus Megaera polyxenophila
KEGG pathway mpoy00720
Organism: Candidatus Megaera polyxenophila (Prokaryotes > Bacteria > Alphaproteobacteria > Megaera)
The steps and any description are KEGG's general ones. This genome's genes are matched to them by orthology.
Only part of this genome's gene assignments is listed here.
Class: Metabolism > Energy metabolism

[Reactions]
* Fumarate <=> (S)-Malate. (S)-Malate <=> Fumarate + H2O (R01082, EC 4.2.1.2). Catalysed by fumarate hydratase, class II: fumC (N3Z16_08320).
* Succinate => Succinyl-CoA. ATP + Succinate + CoA <=> ADP + Orthophosphate + Succinyl-CoA (R00405, EC 6.2.1.5). Catalysed by succinyl-CoA synthetase alpha subunit: sucD (N3Z16_03290).
